Cobalamine/B12 biosynthesis in Cardiobacterium hominis NCTC10426

Genome GCF_900637305.1 (Gammaproteobacteria); 1 of 24 orthologous groups present.

- CysG, Uroporphyrinogen-III C-methyltransferase (COG0007; EC 2.1.1.107): EL199_RS01210 (WP_004141114.1, 462 aa)
Not found in this genome: CobF (COG2243), CobJ (COG1010), CobM (COG2875), CobK (COG2099), CobL (COG2241), CobL (COG2242), CobH (COG2082), CobB (COG1797), CobN (COG1429), CobT2 (COG4547), BtuR (COG2109), PduO (COG2096), CobQ (COG1492), CbiB (COG1270), CobY (COG2266), CobU (COG2087), CobS (COG0368), CbiK (COG4822), SirB (COG2138), CbiG (COG2073), CbiD (COG1903), CobT (COG2038), CbiZ (COG1865)
